Fluorobenzoate degradation in unclassified Clostridiales 5 (metagenomic species pangenome msp_0850)
Subsystem of Gut microbiome atlas model msp_0850, a genome-scale metabolic model of unclassified Clostridiales 5 (metagenomic species pangenome msp_0850). It holds 5 reactions.
The model file names no subsystems; reactions are grouped by the subsystem or pathway that their identifiers have in BiGG, VMH, KEGG or MetaCyc, so a group may be only a fragment of its pathway.

- NADH + O2 + H+ + 2-Fluorobenzoate → NAD + 2-Fluorocyclohexadiene-cis,cis-1,2-diol-1-carboxylate in the cytosol. 2-fluorobenzoate,NADH:oxygen oxidoreductase (1,2-hydroxylating) (EC 1.14.12.10), no gene assigned.
- NADH + O2 + H+ + 2-Fluorobenzoate → NAD + 6-Fluorocyclohexadiene-cis,cis-1,2-diol-1-carboxylate in the cytosol. 2-fluorobenzoate,NADH:oxygen oxidoreductase (1,2-hydroxylating) (EC 1.14.12.10), no gene assigned.
- NADH + O2 + H+ + 3-Fluorobenzoate → NAD + 3-Fluorocyclohexadiene-cis,cis-1,2-diol-1-carboxylate in the cytosol. 3-fluorobenzoate,NADH:oxygen oxidoreductase (1,2-hydroxylating) (EC 1.14.12.10), no gene assigned.
- NADH + O2 + H+ + 3-Fluorobenzoate → NAD + 5-Fluorocyclohexadiene-cis,cis-1,2-diol-1-carboxylate in the cytosol. 3-fluorobenzoate,NADH:oxygen oxidoreductase (1,2-hydroxylating) (EC 1.14.12.10), no gene assigned.
- NADH + O2 + H+ + 4-Fluorobenzoate → NAD + 4-Fluorocyclohexadiene-cis,cis-1,2-diol-1-carboxylate in the cytosol. 4-fluorobenzoate,NADH:oxygen oxidoreductase (1,2-hydroxylating) (EC 1.14.12.10), no gene assigned.